Pathway: D-Amino acid metabolism - Phyllobacterium meliloti
KEGG pathway pmel00470
Organism: Phyllobacterium meliloti (Prokaryotes > Bacteria > Alphaproteobacteria > Phyllobacterium)
Genes are placed on KEGG's reference pathway by orthology. The organism may not use every step.
Only part of this genome's gene assignments is listed here.
Class: Metabolism > Metabolism of other amino acids

Reactions
  L-Alanine <=> D-Alanine (R00401, EC 5.1.1.1). Catalysed by alanine racemase: alr (LLE53_008620).
  D-Glutamine => D-Glutamate. D-Glutamine + H2O <=> D-Glutamate + Ammonia (R01579, EC 3.5.1.2). Catalysed by glutaminase: LLE53_003625; phosphoribosylformylglycinamidine synthase subunit PurQ / glutaminase: purQ (LLE53_003690).
  D-Glutamate => UDP-N-acetylmuramoyl-L-alanyl-D-glutamate. ATP + UDP-N-acetylmuramoyl-L-alanine + D-Glutamate <=> ADP + Orthophosphate + UDP-N-acetylmuramoyl-L-alanyl-D-glutamate (R02783, EC 6.3.2.9). Catalysed by UDP-N-acetylmuramoylalanine--D-glutamate ligase: murD (LLE53_002150).
  LL-2,6-Diaminoheptanedioate <=> meso-2,6-Diaminoheptanedioate (R02735, EC 5.1.1.7). Catalysed by diaminopimelate epimerase: dapF (LLE53_015585).
  meso-2,6-Diaminoheptanedioate => L-Lysine. meso-2,6-Diaminoheptanedioate <=> L-Lysine + CO2 (R00451, EC 4.1.1.20). Catalysed by diaminopimelate decarboxylase: lysA (LLE53_017800).
